# LOC103853909 targets (part 2 of 2)

Organism: Brassica rapa
Source: PlantRegMap

Genes with the motif in their promoter, continued:
LOC103844536, LOC103853135, LOC103873964, LOC103873203, LOC103873993, LOC103835043, LOC103834894, LOC103868122, LOC103835986, LOC103874318, LOC103831906, LOC103841694, LOC103840256, LOC103833397, LOC103851452, LOC103837138, LOC103847270, LOC103831172, LOC103860986, LOC103840412, LOC103861643, LOC103839306, LOC103861541, LOC103843723, LOC103835281,
LOC103854174, LOC103871351, LOC103873255, LOC103828899, LOC103829014, LOC103868913, LOC103869567, LOC103837690, LOC103873566, LOC103827706, LOC103840157, LOC103835537, LOC103854991, LOC103861128, LOC103827796, LOC103846174, LOC103850593, LOC103862689, LOC103858017, LOC103841173, LOC103835120, LOC103841557, LOC103870069, LOC103875112, LOC103873423,
LOC103850409, LOC103863386, LOC103831647, LOC103862336, LOC103858395, LOC103841477, LOC103827539, LOC103866739, LOC103852482, LOC103835990, LOC103872830, LOC103843336, LOC103861303, LOC103873122, LOC103867174, LOC103861234, LOC103830024, LOC103847414, LOC103843048, LOC103842353, LOC103862911, LOC103846255, LOC103863625, LOC103844868, LOC103854565,
LOC103845908, LOC103865263, LOC103859185, LOC103848260, LOC103845197, LOC103868816, LOC103840590, LOC103852395, LOC103857002, LOC103865310, LOC103832639, LOC103865998, LOC103874797, LOC103852180, LOC103870045, LOC103834191, LOC103853741, LOC103874499, LOC103832316, LOC103831029, LOC103845111, LOC103868379, LOC103840496, LOC103862874, LOC103831561,
LOC103832506, LOC103841980, LOC103839210, LOC103866518, LOC103872077, LOC103845783, LOC103836719, LOC103873236, LOC103871542, LOC103830489, LOC103837371, LOC103864288, LOC103847038, LOC103852971, LOC103859107, TRNAS-UGA, LOC103873874, LOC103845423, LOC103852903, LOC103845113, LOC103872640, LOC103840188, LOC103845702, LOC103842325, LOC103864270,
LOC103849146, LOC103862814, LOC103828809, LOC103841764, LOC103871131, LOC103850737, LOC103839340, LOC103846572, LOC103870301, LOC103861749, LOC103870745, LOC103868452, LOC103831640, LOC103864052, LOC103843906, LOC103844779, LOC103843107, LOC103832077, LOC103862237, LOC103855361, LOC103833594, LOC103829853, LOC103830606, LOC103859797, LOC103858823,
LOC103871347, LOC103871527, LOC103848074, LOC103872819, LOC103871754, LOC103872116, LOC103860788, LOC103868732, LOC103855729, LOC103874727, LOC103865647, LOC103835019, LOC103865869, LOC103856184, LOC103831241, LOC103840487, LOC103861778, LOC103832030, LOC103833932, LOC103847536, LOC103843060, LOC103832248, LOC103834447, LOC103839352, LOC103868679,
LOC103871696, LOC103845546, LOC103836188, LOC103860558, LOC103857584, LOC103838366, LOC103847913, LOC103856324, LOC103860675, LOC103861819, LOC103829161, LOC103851896, LOC103865748, LOC103840580, LOC103873415, LOC103868028, LOC103850126, LOC103851098, LOC103832781, LOC103869355, TRNAM-CAU, LOC103842657, LOC103851842, LOC103860574, LOC103863101,
LOC103856136, LOC103830906, LOC103852023, LOC103853915, LOC103834481, LOC103840589, LOC103843706, LOC103838528, LOC103852513, LOC103874080, LOC103850729, LOC103860709, LOC103839192, LOC103836567, LOC103834773, LOC103850461, LOC103850097, LOC103858634, LOC103865747, LOC103829662, LOC103872587, LOC103866191, LOC103871798, LOC103867390, LOC103830247,
LOC103847129, LOC103836837, LOC103843960, LOC103839249, LOC103852614, LOC103850924, LOC103843993, LOC103845395, LOC103844624, LOC103862364, LOC103851490, LOC103846721, LOC103863281, LOC103856349, LOC103828821, LOC103866432, LOC103865326, LOC103834192, LOC103832359, LOC103831656, LOC103853481, LOC103852251, LOC103835988, LOC103875110, LOC103865812,
LOC103852669, LOC103860509, LOC103846455, LOC103846458, LOC103859690, LOC103869371, LOC103871126, LOC103866832, LOC103864186, LOC103850147, LOC103859091, LOC103828044, LOC103850603, LOC103866366, LOC103858767, LOC103833199, LOC103873237, LOC103828102, LOC103856347, LOC103838211, LOC103854882, LOC103834283, LOC103837733, LOC103828545, LOC103875177,
LOC103872903, LOC103861204, LOC103850206, LOC103865722, LOC103832980, LOC103853875, LOC103835139, LOC103848051, LOC103858021, LOC103858577, LOC103862213, LOC103849860, LOC103865373, LOC103841570, LOC103840190, LOC103859383, LOC103861754, LOC103858757, LOC103870092, LOC103868435, LOC103862586, LOC103841762, LOC103836083, LOC103829247, LOC103840833,
LOC103851149, LOC103859453, LOC103856969, LOC103840299, LOC103867995, LOC103844045, LOC103828660, LOC103834789, LOC103873750, LOC103869813, LOC103841776, LOC103851701, LOC103843394, LOC103836170, LOC103866916, LOC103831784, LOC103864380, LOC103848917, LOC103856367, LOC103864714, LOC103831459, LOC103838951, LOC103868742, LOC103835317, LOC103874798,
LOC103873630, LOC103851657, LOC103851385, LOC103249166, LOC103844113, LOC103864384, LOC103838017, LOC103835680, LOC103836817, LOC103869508, LOC103844723, LOC103858160, LOC103869677, LOC103827639, LOC103841452, LOC103862882, LOC103847464, LOC103850022, LOC103833272, LOC103862295, LOC103833512, LOC103872707, LOC103875425, LOC103865577, LOC103833054,
LOC103830479, LOC103837910, LOC103841584, LOC103830840, LOC103833019, LOC103831648, LOC103867862, LOC103862072, LOC103829880, LOC103850232, LOC103873164, LOC103872155, LOC103872597, LOC103851113, LOC103829470, LOC103830982, LOC103842175, LOC103857016, LOC103840728, LOC103851377, LOC103854963, LOC103249154, LOC103850248, LOC103860735, LOC103861224,
LOC103846369, LOC103870828, LOC103836718, LOC103850760, LOC103852316, LOC103870761, LOC103837170, LOC103873135, LOC103840570, LOC103858055, LOC103867640, LOC103861516, LOC103846707, LOC103850898, LOC103829347, LOC103828682, LOC103864829, LOC103852464, LOC103864986, LOC103834365, LOC103829734, LOC103848030, LOC103830172, LOC103833348, LOC103854271,
LOC103862897, LOC103844293, LOC103835035, LOC103870332, LOC103829778, LOC103851075, LOC103846844, LOC103867100, LOC103867589, LOC103867472, LOC103830755, LOC103856692, LOC103845602, LOC103865421, LOC103840458, LOC103829804, LOC103844017, LOC103867528, LOC103862463, LOC103874106, LOC103858473, LOC103844776, LOC103845832, LOC103832315, LOC103845296,
LOC103836570, LOC103859264, LOC103853370, LOC103843507, LOC103840310, LOC103842387, LOC103847289, LOC103862419, LOC103862778, LOC103832477, LOC103829903, LOC103833055, LOC103844998, LOC103849138, LOC103836801, LOC103834188, LOC103827636, LOC103831434, LOC103829277, LOC103867768, LOC103841476, LOC103848623, LOC103872065, LOC103829437, LOC103845635,
LOC103862588, LOC103841526, LOC103856320, LOC103859890, LOC103852175, LOC103872653, LOC103842426, LOC103839769, LOC103850900, LOC103838297, LOC103856356, LOC103859839, LOC103833246, LOC103846050, LOC103865004, LOC103863232, LOC103847533, LOC103858112, LOC103848885, LOC103871320, LOC103840428, LOC103833414, LOC103830898, LOC103848060, LOC103858746,
LOC103844064, LOC103867964, LOC103850491, LOC103830395, LOC103842674, LOC103844930, LOC103862299, LOC103843184, LOC103870329, LOC103840464, LOC103854041, LOC103872153, LOC103834532, LOC103835044, LOC103828702, LOC103872462, LOC103842988, LOC103832589, LOC103843432, LOC103866530, LOC103861631, LOC103855466, LOC103833056, LOC103850070, LOC103866115,
LOC103854744, LOC103838296, LOC103871129, LOC103828522, LOC103862372, LOC103852130, LOC103861272, LOC103840186, LOC103846793, LOC103841408, LOC103861530, LOC103846617, LOC103839775, LOC103845815, LOC103829661, LOC103836769, LOC103846847, LOC103862377, LOC103867981, LOC103864050, LOC103843509, LOC103839943, LOC103838384, LOC103832547, LOC103847325,
LOC103872066, LOC103863023, LOC103852519, LOC103831101, LOC103843992, LOC103864324, LOC103852973, LOC103851121, LOC103846460, LOC103863108, LOC103852921, LOC103870531, LOC103870464, LOC103835243, LOC103872026, LOC103831275, LOC103832209, LOC103839284, LOC103863244, LOC103843034, LOC103865323, LOC103870348, LOC103862423, LOC103867947, LOC103853692,
LOC103869928, LOC103840383, LOC103859175, LOC103850985, LOC103830907, LOC103855989, LOC103834590, LOC103855644, LOC103860725, LOC103870747, LOC103869425, LOC103858020, LOC103868723, LOC103842317, LOC103839604, LOC103864321, LOC103867746, LOC103853719, LOC103848267, LOC103842388, LOC103827739, LOC103855169, LOC103871430, LOC103851871, LOC103838664,
LOC103830472, LOC103843710, LOC103854383, LOC103855498, LOC103871164, LOC103868586, LOC103844640, LOC103858771, LOC103842182, LOC103839640, LOC103864053, LOC103827733, LOC103843385, LOC103855699, LOC103835197, LOC103829270, LOC103837819, LOC103843433, LOC103847720, LOC103827648, LOC103863100, LOC103846425, LOC103864185, LOC103873496, LOC103867602,
LOC103866544, LOC103850808, LOC103844233, LOC103872935, LOC103858101, LOC103863195, LOC103846403, LOC103864663, LOC103866731, LOC103833833, LOC103856593, LOC103855647, LOC103865527, LOC103828391, LOC103837509, LOC103852972, LOC103832870, LOC103867895, LOC103835483, LOC103856099, LOC103841055, LOC103869601, LOC103836866, LOC103837911, LOC103865531,
LOC103870783, LOC103828276, LOC103861664, LOC103849901, LOC103849532, LOC103859166, LOC103828669, LOC103828718, LOC103862898, LOC103867161, LOC103870321, LOC103830859, LOC103845402, LOC103850427, LOC103864666, LOC103870370, LOC103840830, LOC103852580, LOC103855483, LOC103842945, LOC103839265, LOC103833000, LOC103865303, LOC103870825, LOC103862350,
LOC103836387, LOC103832131, LOC103865874, LOC103840768, LOC103828439, LOC103839521, LOC103838532, LOC103847420, LOC103862546, LOC103841840, LOC103863228, LOC103844499, LOC103844356, LOC103845542, LOC103852281, LOC103827792, LOC103845312, LOC103830379, LOC103844562, LOC103866429, LOC103839644, LOC103862703, LOC103843434, LOC103867743, LOC103864471,
LOC103862370, LOC103839903, LOC103853150, LOC103854530, LOC103845293, LOC103842408, LOC103866844, LOC103856534, LOC103860068, LOC103872011, LOC103852618, LOC103847519, LOC103828629, LOC103873403, LOC103833383, LOC103845839, LOC103839974, LOC103869852, LOC103852421, LOC103843866, LOC103874263, LOC103850291, LOC103840367, LOC103861200, LOC103853124,
LOC103872258, LOC103856353, LOC103866995, LOC103842451, LOC103829584, LOC103869382, LOC103869298, LOC103839831, LOC103856374, LOC103869105, TRNAR-CCU, LOC103872674, LOC103867140, LOC103829114, LOC103856301, LOC103870640, LOC103833013, LOC103863782, LOC103872820, LOC103854259, LOC103829480, LOC103860694, LOC103873937, LOC103834354, LOC103838477,
LOC103829588, LOC103865864, LOC103868523, LOC103856194, LOC103868666, LOC103843058, LOC103843168, LOC103863005, LOC103828628, LOC103872140, LOC103859880, LOC103872719, LOC103832253, LOC103836872, LOC103851432, LOC103840411, LOC103874012, LOC103875046, LOC103864727, LOC103874763, LOC103873738, LOC103832895, LOC103868386, LOC103836059, LOC103837678,
LOC103853196, LOC103834621, LOC103857825, LOC103848692, LOC103873950, LOC103864430, LOC103855100, LOC103860430, LOC103871009, LOC103841896, LOC103839004, LOC103866587, LOC103828696, LOC103860264, LOC103864064, LOC103847726, LOC103866309, LOC103845660, LOC103827981, LOC103837273, LOC103838489, LOC103843933, LOC103844932, LOC103858487, LOC103832557,
LOC103840758, LOC103873639, LOC103851572, LOC103838368, LOC103874010, LOC103834869, LOC103866249, LOC103871694, LOC103875337, LOC103852374, LOC103870612, LOC103829272, LOC103830491, LOC103875173, LOC103835833, LOC103843904, LOC103850859, LOC103871110, LOC103849580, LOC103851966, TRNAA-CGC, LOC103836303, LOC103847648, LOC103863288, LOC103861418,
LOC103871832, LOC103865437, LOC103836470, LOC103835451, LOC103842541, LOC103841767, LOC103866840, LOC103842484, LOC103845064, LOC103834933, LOC103863561, LOC103837347, LOC103850133, LOC103856168, LOC103838577, LOC103844199, LOC103854202, LOC103874093, LOC103847643, LOC103856961, LOC103829233, LOC103846816, LOC103874198, LOC103868037, LOC103867705,
LOC103842405, LOC103859214, LOC103875102, LOC103842885, LOC103873076, LOC103854642, LOC103860435, LOC103850582, LOC103861552, LOC103834702, LOC103861057, LOC103866306, LOC103844980, LOC103862790, LOC103829982, LOC103847724, LOC103847667, LOC103857669, LOC103866305, LOC103829197, LOC103832414, LOC103861370, LOC103836316, LOC103831596, LOC103835430,
LOC103871088, LOC103864063, LOC103835982, LOC103841928, LOC103861554, LOC103834097, LOC103875401, LOC103844573, LOC103828994, LOC103864913, LOC103871507, LOC103839357, LOC103850605, LOC103856402, LOC103860589, LOC103869595, LOC103857567, LOC103852156, LOC103828123, LOC103832542, LOC103869720, LOC103831627, LOC103846817, LOC103828493, LOC103835783,
LOC103830191, LOC103871526, LOC103861570, LOC103854397, LOC103862120, LOC103868036, LOC103845201, LOC103849628, LOC103871531, LOC103863279, LOC103861755, LOC103852398, LOC103861365, LOC103832503, LOC103857362, LOC103853175, LOC103834697, LOC103832043, LOC103866536, LOC103874170, LOC103843439, LOC103871092, LOC103859190, LOC103847210, LOC103842146,
LOC103861770, LOC103855888, LOC103869566, LOC103856297, LOC103842634, LOC103834455, LOC103852563, LOC103868610, LOC103842737, LOC103857525, LOC103839200, LOC103855884, LOC103835610, LOC103829965, LOC103845931, LOC103854002, LOC103839812, LOC103838642, LOC103871202, LOC103871109, LOC103860662, LOC103848057, LOC103846065, LOC103837944, LOC103839701,
LOC103834483, LOC103857670, LOC103872809, LOC103828421, LOC103829593, LOC103845320, LOC103860649, LOC103861081, LOC103828122, LOC103851941, LOC103834734, LOC103835749, LOC103841768, LOC103841225, LOC103840434, LOC103860275, LOC103831885, LOC103857734, LOC103828441, LOC103837276, LOC103830509, LOC103843743, LOC103874351, LOC103834009, LOC103865203,
LOC103863444, LOC103848490, LOC103854399, LOC103855889, LOC103852672, LOC103852244, LOC103860174, LOC103866078, LOC103836203, LOC103847809, LOC103833957, LOC103848961, LOC103849238, LOC103830241, LOC103843037, LOC103841120, LOC103829945, TRNAP-AGG, LOC103838836, LOC103828396, LOC103839073, LOC103860930, LOC103860013, LOC103830979, LOC103832483,
LOC103849624, LOC103874126, LOC103838286, LOC103864428, LOC103870159, LOC103862305, LOC103854145, LOC103872735, LOC103867637, LOC103874897, LOC103858967, LOC103852802, LOC103829652, LOC103859792, LOC103869480
